Pathway: Cysteine and methionine metabolism - Puccinia striiformis f. sp. tritici (wheat yellow rust fungus)
KEGG pathway pstr00270
Organism: Puccinia striiformis f. sp. tritici (wheat yellow rust fungus) (Eukaryotes > Fungi > Basidiomycetes > Pucciniomycetes)
The steps and any description are KEGG's general ones. This genome's genes are matched to them by orthology.
Class: Metabolism > Amino acid metabolism

[Cysteine biosynthesis, homocysteine + serine => cysteine (module M00338, complete in this genome)]
1) L-Serine + L-Homocysteine => L-Cystathionine. L-Serine + L-Homocysteine <=> L-Cystathionine + H2O (R01290, EC 4.2.1.22). Catalysed by cystathionine beta-synthase: Pst134EA_000600.
2) L-Cystathionine <=> L-Cysteine. L-Cystathionine + H2O <=> L-Cysteine + Ammonia + 2-Oxobutanoate (R01001, EC 4.4.1.1). Catalysed by cystathionine gamma-lyase: Pst134EA_028986.

[Methionine biosynthesis, aspartate => homoserine => methionine (module M00017, partly present)]
1) L-Aspartate => 4-Phospho-L-aspartate. ATP + L-Aspartate <=> ADP + 4-Phospho-L-aspartate (R00480, EC 2.7.2.4). Catalysed by aspartate kinase: Pst134EA_016006, Pst134EA_016012, Pst134EA_016022.
2) 4-Phospho-L-aspartate => L-Aspartate 4-semialdehyde. L-Aspartate 4-semialdehyde + Orthophosphate + NADP+ <=> 4-Phospho-L-aspartate + NADPH + H+ (R02291, EC 1.2.1.11). Catalysed by aspartate-semialdehyde dehydrogenase: Pst134EA_000258, Pst134EA_004883.
3) L-Aspartate 4-semialdehyde <=> L-Homoserine. L-Homoserine + NAD+ <=> L-Aspartate 4-semialdehyde + NADH + H+ (R01773, EC 1.1.1.3). Catalysed by homoserine dehydrogenase: Pst134EA_005353, Pst134EA_032914. Alternatively: L-Homoserine + NADP+ <=> L-Aspartate 4-semialdehyde + NADPH + H+ (R01775, EC 1.1.1.3). Catalysed by homoserine dehydrogenase: Pst134EA_005353, Pst134EA_032914.
4) L-Homoserine <=> O-Succinyl-L-homoserine. Succinyl-CoA + L-Homoserine <=> CoA + O-Succinyl-L-homoserine (R01777, EC 2.3.1.46). Catalysed by homoserine O-acetyltransferase/O-succinyltransferase: Pst134EA_027908.
5) O-Succinyl-L-homoserine => L-Cystathionine. O-Succinyl-L-homoserine + L-Cysteine <=> L-Cystathionine + Succinate (R03260, EC 2.5.1.48). Catalysed by cystathionine gamma-synthase: Pst134EA_025439.
6) From the product of step 3: L-Homoserine => O-Phospho-L-homoserine. ATP + L-Homoserine <=> ADP + O-Phospho-L-homoserine (R01771, EC 2.7.1.39). Catalysed by homoserine kinase: Pst134EA_030436.
7) O-Phospho-L-homoserine => L-Cystathionine. Reaction R13363. No gene is listed for this step.
8) L-Cystathionine => L-Homocysteine. Reaction R01286. No gene is listed for this step.
9) L-Homocysteine => L-Methionine. 5-Methyltetrahydropteroyltri-L-glutamate + L-Homocysteine <=> Tetrahydropteroyltri-L-glutamate + L-Methionine (R04405, EC 2.1.1.14). Catalysed by 5-methyltetrahydropteroyltriglutamate--homocysteine methyltransferase: Pst134EA_019054.

[Methionine salvage pathway (module M00034, partly present)]
1) L-Methionine => S-Adenosyl-L-methionine. Orthophosphate + Diphosphate + S-Adenosyl-L-methionine <=> ATP + L-Methionine + H2O (R00177, EC 2.5.1.6). Catalysed by S-adenosylmethionine synthetase: Pst134EA_001125, Pst134EA_027139, Pst134EA_027143.
2) S-Adenosyl-L-methionine => S-Adenosylmethioninamine. S-Adenosyl-L-methionine + H+ <=> S-Adenosylmethioninamine + CO2 (R00178, EC 4.1.1.50). Catalysed by S-adenosylmethionine decarboxylase: Pst134EA_020981.
3) S-Adenosylmethioninamine => 5'-Methylthioadenosine. S-Adenosylmethioninamine + Putrescine <=> 5'-Methylthioadenosine + Spermidine (R01920, EC 2.5.1.16). Catalysed by spermidine synthase / saccharopine dehydrogenase (NADP+, L-glutamate-forming): Pst134EA_009050.
4) 5'-Methylthioadenosine => 5-Methylthio-D-ribose. Reaction R01401. No gene is listed for this step.
5) 5-Methylthio-D-ribose => S-Methyl-5-thio-D-ribose 1-phosphate. Reaction R04143. No gene is listed for this step.
* Alternative to steps 4-5: 5'-Methylthioadenosine => S-Methyl-5-thio-D-ribose 1-phosphate. 5'-Methylthioadenosine + Orthophosphate <=> Adenine + S-Methyl-5-thio-D-ribose 1-phosphate (R01402, EC 2.4.2.28). Catalysed by 5'-methylthioadenosine phosphorylase: Pst134EA_027770.
6) S-Methyl-5-thio-D-ribose 1-phosphate <=> S-Methyl-5-thio-D-ribulose 1-phosphate (R04420, EC 5.3.1.23). Catalysed by methylthioribose-1-phosphate isomerase: Pst134EA_019347.
7) S-Methyl-5-thio-D-ribulose 1-phosphate => 2,3-Diketo-5-methylthiopentyl-1-phosphate. S-Methyl-5-thio-D-ribulose 1-phosphate <=> 2,3-Diketo-5-methylthiopentyl-1-phosphate + H2O (R07392, EC 4.2.1.109). Catalysed by methylthioribulose-1-phosphate dehydratase: Pst134EA_005036, Pst134EA_032374.
8) 2,3-Diketo-5-methylthiopentyl-1-phosphate => 2-Hydroxy-3-keto-5-methylthiopentenyl-1-phosphate. Reaction R07393. No gene is listed for this step.
9) 2-Hydroxy-3-keto-5-methylthiopentenyl-1-phosphate => 1,2-Dihydroxy-5-(methylthio)pent-1-en-3-one. Reaction R07394. No gene is listed for this step.
10) 1,2-Dihydroxy-5-(methylthio)pent-1-en-3-one => 4-Methylthio-2-oxobutanoic acid. 1,2-Dihydroxy-5-(methylthio)pent-1-en-3-one + Oxygen <=> 4-Methylthio-2-oxobutanoic acid + Formate (R07364, EC 1.13.11.54). Catalysed by 1,2-dihydroxy-3-keto-5-methylthiopentene dioxygenase: Pst134EA_030691.
11) 4-Methylthio-2-oxobutanoic acid => L-Methionine. Reaction R07396 or R12507. No gene is listed for this step.

[Further reactions]
* S-Adenosyl-L-homocysteine => L-Homocysteine. S-Adenosyl-L-homocysteine + H2O <=> Adenosine + L-Homocysteine (R00192, EC 3.13.2.1). Catalysed by adenosylhomocysteinase: Pst134EA_024626.
* O-Acetyl-L-serine + Hydrogen sulfide => L-Cysteine. O-Acetyl-L-serine + Hydrogen sulfide <=> L-Cysteine + Acetate (R00897, EC 2.5.1.47). Catalysed by cysteine synthase: Pst134EA_022881.
* 1,2-Dihydroxy-5-(methylthio)pent-1-en-3-one => 3-(Methylthio)propanoate. 1,2-Dihydroxy-5-(methylthio)pent-1-en-3-one + Oxygen <=> 3-(Methylthio)propanoate + Formate + CO (R07363, EC 1.13.11.53). Catalysed by 1,2-dihydroxy-3-keto-5-methylthiopentene dioxygenase: Pst134EA_030691.
* L-Homocysteine => L-Methionine. S-Methyl-L-methionine + L-Homocysteine <=> 2 L-Methionine (R11063, EC 2.1.1.10). Catalysed by homocysteine S-methyltransferase: Pst134EA_007094.
* L-Homoserine => O-Acetyl-L-homoserine. Acetyl-CoA + L-Homoserine <=> CoA + O-Acetyl-L-homoserine (R01776, EC 2.3.1.31). Catalysed by homoserine O-acetyltransferase/O-succinyltransferase: Pst134EA_027908.
* O-Acetyl-L-homoserine => L-Homocysteine. O-Acetyl-L-homoserine + Thiosulfate + Thioredoxin + H+ <=> L-Homocysteine + Sulfite + Thioredoxin disulfide + Acetate (R02026). Catalysed by cystathionine gamma-synthase: Pst134EA_025439.
* O-Acetyl-L-homoserine => L-Cystathionine. O-Acetyl-L-homoserine + L-Cysteine <=> L-Cystathionine + Acetate (R03217, EC 2.5.1.48). Catalysed by cystathionine gamma-synthase: Pst134EA_025439.
* O-Succinyl-L-homoserine => 2-Oxobutanoate. O-Succinyl-L-homoserine + H2O <=> 2-Oxobutanoate + Succinate + Ammonia (R00999, EC 2.5.1.48). Catalysed by cystathionine gamma-synthase: Pst134EA_025439.
* 2-Oxobutanoate <=> (S)-2-Aminobutanoate. (S)-2-Aminobutanoate + 2-Oxoglutarate <=> 2-Oxobutanoate + L-Glutamate (R10991, EC 2.6.1.42). Catalysed by branched-chain amino acid aminotransferase: Pst134EA_011074, Pst134EA_011378.
* (S)-2-Aminobutanoate => gamma-L-Glutamyl-L-2-aminobutyrate. ATP + L-Glutamate + (S)-2-Aminobutanoate <=> ADP + Orthophosphate + gamma-L-Glutamyl-L-2-aminobutyrate (R10993, EC 6.3.2.2). Catalysed by glutamate---cysteine ligase catalytic subunit: Pst134EA_023232.
* gamma-L-Glutamyl-L-2-aminobutyrate => Ophthalmate. ATP + gamma-L-Glutamyl-L-2-aminobutyrate + Glycine <=> ADP + Orthophosphate + Ophthalmate (R10994, EC 6.3.2.3). Catalysed by glutathione synthase: Pst134EA_015778.
* O-Succinyl-L-homoserine => L-Homocysteine. O-Succinyl-L-homoserine + Hydrogen sulfide <=> L-Homocysteine + Succinate (R01288, EC 2.5.1.48). Catalysed by cystathionine gamma-synthase: Pst134EA_025439.
* L-Cysteine <=> Pyruvate. L-Cysteine + H2O <=> Hydrogen sulfide + Pyruvate + Ammonia (R00782, EC 4.4.1.1). Catalysed by cystathionine gamma-lyase: Pst134EA_028986.
* 3-Sulfino-L-alanine => 3-Sulfinylpyruvate. 3-Sulfino-L-alanine + 2-Oxoglutarate <=> 3-Sulfinylpyruvate + L-Glutamate (R02619, EC 2.6.1.1). Catalysed by aspartate aminotransferase, cytoplasmic: Pst134EA_002410; aspartate aminotransferase, mitochondrial: Pst134EA_007643, Pst134EA_033254, Pst134EA_033255.
* Mercaptopyruvate => Pyruvate. Mercaptopyruvate + Thioredoxin <=> Hydrogen sulfide + Pyruvate + Thioredoxin disulfide (R03105, EC 2.8.1.2). Catalysed by thiosulfate/3-mercaptopyruvate sulfurtransferase: Pst134EA_024256.
* L-Cysteine <=> Mercaptopyruvate. L-Cysteine + 2-Oxoglutarate <=> Mercaptopyruvate + Glutamate (R00896, EC 2.6.1.1). Catalysed by aspartate aminotransferase, cytoplasmic: Pst134EA_002410; aspartate aminotransferase, mitochondrial: Pst134EA_007643, Pst134EA_033254, Pst134EA_033255.
* L-Cysteate <=> 3-Sulfopyruvate. L-Cysteate + 2-Oxoglutarate <=> 3-Sulfopyruvate + L-Glutamate (R02433, EC 2.6.1.1). Catalysed by aspartate aminotransferase, cytoplasmic: Pst134EA_002410; aspartate aminotransferase, mitochondrial: Pst134EA_007643, Pst134EA_033254, Pst134EA_033255.
* L-Cystine => Thiocysteine. L-Cystine + H2O <=> Pyruvate + Ammonia + Thiocysteine (R02408, EC 4.4.1.1). Catalysed by cystathionine gamma-lyase: Pst134EA_028986.
* O-Phospho-L-serine <=> 3-Phosphonooxypyruvate. O-Phospho-L-serine + 2-Oxoglutarate <=> 3-Phosphonooxypyruvate + L-Glutamate (R04173, EC 2.6.1.52). Catalysed by phosphoserine aminotransferase: Pst134EA_017408.
* 3-Phosphonooxypyruvate <=> 3-Phospho-D-glycerate. 3-Phospho-D-glycerate + NAD+ <=> 3-Phosphonooxypyruvate + NADH + H+ (R01513, EC 1.1.1.95). Catalysed by D-3-phosphoglycerate dehydrogenase / 2-oxoglutarate reductase: Pst134EA_007053, Pst134EA_032523.
* O-Phospho-L-serine => L-Cysteine. O-Phospho-L-serine + Hydrogen sulfide <=> L-Cysteine + Orthophosphate (R07274, EC 2.5.1.47). Catalysed by cysteine synthase: Pst134EA_022881.
* (2R)-3-Sulfolactate <=> 3-Sulfopyruvate. (2R)-3-Sulfolactate + NAD+ <=> 3-Sulfopyruvate + NADH + H+ (R07136, EC 1.1.1.37). Catalysed by malate dehydrogenase: Pst134EA_017298, Pst134EA_020734.

[Modules complete in this genome]
* Cysteine biosynthesis, homocysteine + serine => cysteine (M00338)
